EMBL GEMs Methylocystis rosea SV97: Exchange and demand reactions
Organism: Methylocystis rosea SV97
131 reactions.

Boundary reactions, extracellular space, both ways: H2O; H+; 2-Phosphoglycolate; D-Glycerate 2-phosphate; L-Leucine; 3 Hydroxyphenylacetic acid; 3-Methylbutanoic acid; 3-Phospho-D-glycerate; 4-Hydroxy-L-threonine; Chloride; 4-Aminobutanoate; Acetaldehyde; Acetate; Cis-Aconitate; Phosphate; Ammonium; 2-Oxoglutarate; L-Malate; D-Alanyl-D-alanine; L-Asparagine; D-Alanine; L-Arginine; N-Acetyl-D-glucosamine(anhydrous)N-Acetylmuramic acid; D Arabinose; Fe3+; L-Aspartate; Arsenite; Arsenate; Potassium; L-Proline; Cellobiose; Methanol; Butyrate (n-C4:0); Benzoate; Calcium; Citrate; Magnesium; Mn2+; Co2+; Zinc; Succinate; Formate; Oxalate; CO2; Coenzyme A; Cu2+; Cu+; O2; L-Glutamate; Decanoate (n-C10:0); D-Lactate; Deoxyribose; 1-deoxy-D-xylulose; Ethanol; H2; Formaldehyde; Fe2+; Enterochelin; Formamide; Folate; D-Fructose; Fumarate; D-Galactose; D-Glucuronate; Glycine betaine; Glycerol; Guanine; Hydrogen sulfide; Protoheme; 4-Hydroxyphenylacetate; Hypoxanthine; Hexanoate (n-C6:0); Taurine; Isocitrate; L-Isoleucine; KDO(2)-lipid IV(A); Lactose; D-Mannose; Two linked disacharide pentapeptide murein units (uncrosslinked, middle of chain); Two disacharide linked murein units, pentapeptide crosslinked tetrapeptide (A2pm->D-ala) (middle of chain); Two disacharide linked murein units, pentapeptide corsslinked tripeptide (A2pm->A2pm) (middle of chain); Three linked disacharide pentapeptide murein units (uncrosslinked, middle of chain); Three disacharide linked murein units (pentapeptide crosslinked tetrapeptide (A2pm->D-ala) tetrapeptide corsslinked tetrapeptide (A2pm->D-ala)) (middle of chain); Two disacharide linked murein units, tetrapeptide corsslinked tetrapeptide (A2pm->D-ala) (middle of chain); Three disacharide linked murein units (tetrapeptide crosslinked tetrapeptide (A2pm->D-ala) & tetrapeptide corsslinked tetrapeptide (A2pm->D-ala)) (middle of chain); Two linked disacharide pentapeptide and tetrapeptide murein units (uncrosslinked, middle of chain); Two linked disacharide tetrapeptide murein units (uncrosslinked, middle of chain); Two linked disacharide tetrapeptide and tripeptide murein units (uncrosslinked, middle of chain); Two linked disacharide pentapeptide and tripeptide murein units (uncrosslinked, middle of chain); Melibiose; Molybdate; Undecaprenyl-diphospho-N-acetylmuramoyl-(N-acetylglucosamine)-L-ala-D-glu-meso-2,6-diaminopimeloyl-D-ala-D-ala; Undecaprenyl diphosphate; Nitrous oxide; NMN; Nitrite; N Ribosylnicotinamide C11H15N2O5; Nitrate; Oxaloacetate; Undecaprenyl diphosphate galactose-rhamnose-mannose-abequose-acetyl; Octanoate (n-C8:0); Orotate; Phenylacetic acid; Phthiocerol dimycocerosate A (Mtb); Propionate (n-C3:0); L-Prolinylglycine; Putrescine; Pyruvate; Sulfate; Urate; L-Valine; Raffinose; Spermidine; Urea; D-Sorbitol; Sulfite; Sulfur; D-tartrate; L-tartrate; Tetrathionate; Toluene; Trehalose; Thiosulfate; Undecaprenyl phosphate; Uracil.

Boundary reactions, cytosol, leaves the system: 4-Hydroxy-benzyl alcohol; 5'-deoxyribose; Bis-molybdopterin guanine dinucleotide; Heme O; Lipoate (protein bound); Siroheme.